Organism: Lonicera japonica
Source: MapMan bin assignment (PLAZA 5.0)

Genes assigned to this bin (1):
- Lj2A1042T48

MapMan bin: DNA damage response > homologous recombination repair (HR) > single-strand annealing (SSA) pathway > protein factor (RAD51B)
Identifier: 14.3.8.1
Parent bin: DNA damage response > homologous recombination repair (HR) > single-strand annealing (SSA) pathway
